Adenosylcobalamin biosynthesis in Paenibacillus bovis

Class: Cofactor biosynthesis. Proteins placed by automatic annotation (unreviewed entries).

Sub-pathway: adenosylcobalamin from cob(II)yrinate a,c-diamide
Step 2 of 7: corrinoid adenosyltransferase (EC 2.5.1.17). Genes: AR543_09295 (A0A172ZFM0)
  2 cob(II)yrinate a,c diamide + reduced [electron-transfer flavoprotein] + 2 ATP = 2 adenosylcob(III)yrinate a,c-diamide + 2 triphosphate + oxidized [electron-transfer flavoprotein] + 3 H(+) [RHEA:11528]
  2 cob(II)alamin + reduced [electron-transfer flavoprotein] + 2 ATP = 2 adenosylcob(III)alamin + 2 triphosphate + oxidized [electron-transfer flavoprotein] + 3 H(+) [RHEA:28671]
Step 5 of 7: adenosylcobinamide-phosphate guanylyltransferase (EC 2.7.7.62); adenosylcobinamide kinase (EC 2.7.1.156). Genes: AR543_08755 (A0A172ZFM9)
  adenosylcob(III)inamide phosphate + GTP + H(+) = adenosylcob(III)inamide-GDP + diphosphate [RHEA:22712]
  adenosylcob(III)inamide + ATP = adenosylcob(III)inamide phosphate + ADP + H(+) [RHEA:15769]
  adenosylcob(III)inamide + GTP = adenosylcob(III)inamide phosphate + GDP + H(+) [RHEA:15765]
Step 7 of 7: adenosylcobinamide-GDP ribazoletransferase (EC 2.7.8.26). Genes: cobS (AR543_08760, A0A172ZEM4)
  alpha-ribazole 5'-phosphate + adenosylcob(III)inamide-GDP = adenosylcob(III)alamin 5'-phosphate + GMP + H(+) [RHEA:23560]
  alpha-ribazole + adenosylcob(III)inamide-GDP = adenosylcob(III)alamin + GMP + H(+) [RHEA:16049]

Not placed at a step:
Other members. Genes: cobD (AR543_08725, A0A172ZEJ0), cobQ (AR543_08765, A0A172ZEY0)
